RNA biosynthesis > transcriptional regulation > transcriptional repression > transcriptional co-repressor (AFP/NINJA)
Beta vulgaris subsp. vulgaris, MapMan bin assignment (MapMan store resource 534)

Identifier: 15.5.51.3
Parent bin: RNA biosynthesis > transcriptional regulation > transcriptional repression

Genes assigned to this bin (3):
- bv6_136430_hjrc
- bv7_178830_kdqp
- bv8_197080_ncun
